Organism: Conexibacter arvalis. Proteins placed by automatic annotation (unreviewed entries).

Sub-pathway: 1-deoxy-D-xylulose 5-phosphate from D-glyceraldehyde 3-phosphate and pyruvate
Step 1 of 1: 1-deoxy-D-xylulose-5-phosphate synthase (EC 2.2.1.7). Genes: dxs (BDZ31_004449, A0A840IKR9)
  D-glyceraldehyde 3-phosphate + pyruvate + H(+) = 1-deoxy-D-xylulose 5-phosphate + CO2 [RHEA:12605]

Pathway: 1-deoxy-D-xylulose 5-phosphate biosynthesis (metabolic intermediate biosynthesis) in Conexibacter arvalis.
